Drug metabolism in Haemonchus contortus (part 3 of 3)
Subsystem of Haecon_GEMv0.0 (haecon-GEM), a genome-scale metabolic model of Haemonchus contortus. It holds 465 reactions and 16 genes.

reaction | equation | compartment | EC | gene rule | PMID
MAR12525: efflux of AM1-cyclosporine into bile | ATP [cytosol] + H2O [cytosol] + AM1 (cyclosporine) [cytosol] → ADP [cytosol] + H+ [cytosol] + Pi [cytosol] + AM1 (cyclosporine) [extracellular] | several | - | - | 8361996, 8595701, 3276417, 1788988
MAR13025: AM9CSAitr | AM9 (cyclosporine) [endoplasmic reticulum] ⇌ AM9 (cyclosporine) [cytosol] | several | - | - | -
MAR12499: demethylation of AM9 to AM4N9 in hepatocytes | H+ + SAH + AM9 (cyclosporine) → SAM + AM4N9 (cyclosporine) | cytosol | - | - | 8361996, 2568911, 10503812
MAR12501: efflux of AM4N9-cyclosporine into hepatic vein | AM4N9 (cyclosporine) [cytosol] ⇌ AM4N9 (cyclosporine) [extracellular] | several | - | - | 8361996, 8595701, 3276417, 1788988
MAR12502: efflux of AM4N9-cyclosporine into bile | ATP [cytosol] + H2O [cytosol] + AM4N9 (cyclosporine) [cytosol] → ADP [cytosol] + H+ [cytosol] + Pi [cytosol] + AM4N9 (cyclosporine) [extracellular] | several | - | - | 8361996, 8595701, 3276417, 1788988
MAR12934: AM4N9CSitr | AM4N9 (cyclosporine) [endoplasmic reticulum] ⇌ AM4N9 (cyclosporine) [cytosol] | several | - | - | -
MAR12507: efflux of AM9-cyclosporine into bile | ATP [cytosol] + H2O [cytosol] + AM9 (cyclosporine) [cytosol] → ADP [cytosol] + H+ [cytosol] + Pi [cytosol] + AM9 (cyclosporine) [extracellular] | several | - | - | 8361996, 8595701, 3276417, 1788988
MAR12508: efflux of AM9 (cyclosporine) into portal blood | AM9 (cyclosporine) [cytosol] ⇌ AM9 (cyclosporine) [extracellular] | several | - | - | 8849485, 1389941, 8361996, 8595701
MAR13026: 2HATVACIDitr | 2-hydroxy-atorvastatin-acid / ortho-hydroxy-atorvastatin acid [endoplasmic reticulum] ⇌ 2-hydroxy-atorvastatin-acid / ortho-hydroxy-atorvastatin acid [cytosol] | several | - | - | -
MAR12339: conversion of 2-hydroxy-atorvastatin-acid to its lactone form in hepatocytes | ATP + 2-hydroxy-atorvastatin-acid / ortho-hydroxy-atorvastatin acid → AMP + PPi + 2-hydroxy-atorvastatin-lactone / ortho-hydroxy-atorvastatin lactone | cytosol | - | - | 11038166, 14531725, 11950779
MAR12343: conversion of 2-hydroxy-atorvastatin-lactone to its acid form in hepatocytes | H2O + 2-hydroxy-atorvastatin-lactone / ortho-hydroxy-atorvastatin lactone → H+ + 2-hydroxy-atorvastatin-acid / ortho-hydroxy-atorvastatin acid | cytosol | 3.1.1.2 | V3C99_006365 | 11038166, 14531725, 11950779
MAR12344: efflux of 2-hydroxy-atorvastatin-acid into bile | ATP [cytosol] + H2O [cytosol] + 2-hydroxy-atorvastatin-acid / ortho-hydroxy-atorvastatin acid [cytosol] → ADP [cytosol] + H+ [cytosol] + Pi [cytosol] + 2-hydroxy-atorvastatin-acid / ortho-hydroxy-atorvastatin acid [extracellular] | several | - | V3C99_006669 or V3C99_017265 | 17470524, 16258024
MAR12345: efflux of 2-hydroxy-atorvastatin-acid into portal blood | 2-hydroxy-atorvastatin-acid / ortho-hydroxy-atorvastatin acid [cytosol] ⇌ 2-hydroxy-atorvastatin-acid / ortho-hydroxy-atorvastatin acid [extracellular] | several | - | - | 14531725, 9804052, 12036392, 18720283
MAR12350: efflux of 2-hydroxy-atorvastatin-lactone into bile | ATP [cytosol] + H2O [cytosol] + 2-hydroxy-atorvastatin-lactone / ortho-hydroxy-atorvastatin lactone [cytosol] → ADP [cytosol] + H+ [cytosol] + Pi [cytosol] + 2-hydroxy-atorvastatin-lactone / ortho-hydroxy-atorvastatin lactone [extracellular] | several | - | V3C99_006669 or V3C99_017265 | 17470524, 16258024
MAR12351: efflux of 2-hydroxy-atorvastatin-lactone into portal blood | 2-hydroxy-atorvastatin-lactone / ortho-hydroxy-atorvastatin lactone [cytosol] ⇌ 2-hydroxy-atorvastatin-lactone / ortho-hydroxy-atorvastatin lactone [extracellular] | several | - | - | 14531725, 9804052, 12036392, 18720283
MAR12311: demethylation of 13-O-desmethyl-tacrolimus to 13,31-O-Didesmethyl-tacrolimus in hepatocytes | H+ + SAH + 13-O-desmethyl tacrolimus, 13-DMT or M-I → SAM + 13,31-O-Didesmethyl-tacrolimus | endoplasmic reticulum | - | - | 12190331, 7536652, 17965516
MAR12877: 13HTACRitr | 13,31-O-Didesmethyl-tacrolimus [endoplasmic reticulum] ⇌ 13,31-O-Didesmethyl-tacrolimus [cytosol] | several | - | - | -
MAR12313: efflux of 13,31-O-Didesmethyl-tacrolimus into bile | ATP [cytosol] + H2O [cytosol] + 13,31-O-Didesmethyl-tacrolimus [cytosol] → ADP [cytosol] + H+ [cytosol] + Pi [cytosol] + 13,31-O-Didesmethyl-tacrolimus [extracellular] | several | - | - | 10348790, 17965516, 12190331, 7534100
MAR12314: exit of 13,31-O-Didesmethyl-tacrolimus into hepatic vein | 13,31-O-Didesmethyl-tacrolimus [cytosol] → 13,31-O-Didesmethyl-tacrolimus [extracellular] | several | - | - | 10348790, 17965516, 12190331, 7534100
MAR12312: demethylation of 31-O-desmethyl-tacrolimus to 13,31-O-Didesmethyl-tacrolimus in hepatocytes | H+ + SAH + 31-DMT or M-II, 31-O-desmethyl tacrolimus → SAM + 13,31-O-Didesmethyl-tacrolimus | endoplasmic reticulum | - | - | 12190331, 7536652, 17965516
MAR12315: demthylation of tacrolimus to 13-O-desmethyl tacrolimus in hepatocytes | H+ + SAH + Tacrolimus → SAM + 13-O-desmethyl tacrolimus, 13-DMT or M-I | endoplasmic reticulum | - | - | 16501005, 12190331, 7536652, 1382896
MAR12322: demthylation of 13-O-desmethyl tacrolimus to 13,15-O-didesmethyl tacrolimus in hepatocytes | H+ + SAH + 13-O-desmethyl tacrolimus, 13-DMT or M-I → SAM + 13,15-O-didesmethyl tacrolimus | endoplasmic reticulum | - | - | 16501005, 12190331, 7536652, 1382896
MAR12879: 1513TACRitr | 13,15-O-didesmethyl tacrolimus [endoplasmic reticulum] ⇌ 13,15-O-didesmethyl tacrolimus [cytosol] | several | - | - | -
MAR12323: efflux of 13,15-O-didesmethyl tacrolimus into intestinal lumen by ABC transporter | ATP [cytosol] + H2O [cytosol] + 13,15-O-didesmethyl tacrolimus [cytosol] → ADP [cytosol] + H+ [cytosol] + Pi [cytosol] + 13,15-O-didesmethyl tacrolimus [extracellular] | several | - | - | 12190331
MAR12324: exit of 13,15-O-didesmethyl tacrolimus into portal blood | 13,15-O-didesmethyl tacrolimus [cytosol] ⇌ 13,15-O-didesmethyl tacrolimus [extracellular] | several | - | - | 12676880, 8732283
MAR13007: 13DMTitr | 13-O-desmethyl tacrolimus, 13-DMT or M-I [endoplasmic reticulum] ⇌ 13-O-desmethyl tacrolimus, 13-DMT or M-I [cytosol] | several | - | - | -
MAR12316: efflux of 13-O-desmethyl tacrolimus into intestinal lumen by ABC transporter | ATP [cytosol] + H2O [cytosol] + 13-O-desmethyl tacrolimus, 13-DMT or M-I [cytosol] → ADP [cytosol] + H+ [cytosol] + Pi [cytosol] + 13-O-desmethyl tacrolimus, 13-DMT or M-I [extracellular] | several | - | - | 12190331
MAR12317: exit of 13-O-desmethyl tacrolimus into portal blood | 13-O-desmethyl tacrolimus, 13-DMT or M-I [cytosol] ⇌ 13-O-desmethyl tacrolimus, 13-DMT or M-I [extracellular] | several | - | - | 12676880, 8732283
MAR12321: demthylation of 15-O-desmethyl tacrolimus to 13,15-O-didesmethyl tacrolimus in hepatocytes | H+ + SAH + 15-DMT or M-III, 15-O-desmethyl tacrolimus → SAM + 13,15-O-didesmethyl tacrolimus | endoplasmic reticulum | - | - | 12190331, 7536652, 17965516
MAR12325: demethylation of 15-O-desmethyl tacrolimus to 15, 31-O-Didesmethyl-tacrolimus in hepatocytes | H+ + SAH + 15-DMT or M-III, 15-O-desmethyl tacrolimus → SAM + 15,31-O-Didesmethyl-tacrolimus | endoplasmic reticulum | - | - | 12190331, 7536652, 17965516
MAR12880: 1531TACRitr | 15,31-O-Didesmethyl-tacrolimus [endoplasmic reticulum] ⇌ 15,31-O-Didesmethyl-tacrolimus [cytosol] | several | - | - | -
MAR12326: efflux of 15, 31-O-Didesmethyl-tacrolimus into bile | ATP [cytosol] + H2O [cytosol] + 15,31-O-Didesmethyl-tacrolimus [cytosol] → ADP [cytosol] + H+ [cytosol] + Pi [cytosol] + 15,31-O-Didesmethyl-tacrolimus [extracellular] | several | - | - | 10348790, 17965516, 12190331, 7534100
MAR12327: exit of 15, 31-O-Didesmethyl-tacrolimus into hepatic vein | 15,31-O-Didesmethyl-tacrolimus [cytosol] → 15,31-O-Didesmethyl-tacrolimus [extracellular] | several | - | - | 10348790, 17965516, 12190331, 7534100
MAR12328: demethylation of 31-O-desmethyl tacrolimus to 15, 31-O-Didesmethyl-tacrolimus in hepatocytes | H+ + SAH + 31-DMT or M-II, 31-O-desmethyl tacrolimus → SAM + 15,31-O-Didesmethyl-tacrolimus | endoplasmic reticulum | - | - | 12190331, 7536652, 17965516
MAR12329: demethylation of tacrolimus to 15-O-desmethyl tacrolimus in hepatocytes | H+ + SAH + Tacrolimus → SAM + 15-DMT or M-III, 15-O-desmethyl tacrolimus | endoplasmic reticulum | - | - | 16501005, 12190331, 7536652, 1382896
MAR13008: 15DMTitr | 15-DMT or M-III, 15-O-desmethyl tacrolimus [endoplasmic reticulum] ⇌ 15-DMT or M-III, 15-O-desmethyl tacrolimus [cytosol] | several | - | - | -
MAR12330: efflux of 15-O-desmethyl tacrolimus into intestinal lumen by ABC transporter | ATP [cytosol] + H2O [cytosol] + 15-DMT or M-III, 15-O-desmethyl tacrolimus [cytosol] → ADP [cytosol] + H+ [cytosol] + Pi [cytosol] + 15-DMT or M-III, 15-O-desmethyl tacrolimus [extracellular] | several | - | - | 12190331
MAR12331: exit of 15-O-desmethyl tacrolimus into portal blood | 15-DMT or M-III, 15-O-desmethyl tacrolimus [cytosol] ⇌ 15-DMT or M-III, 15-O-desmethyl tacrolimus [extracellular] | several | - | - | 12676880, 8732283
MAR12357: demethylation of tacrolimus to 31-O-desmethyl tacrolimus in hepatocytes | H+ + SAH + Tacrolimus → SAM + 31-DMT or M-II, 31-O-desmethyl tacrolimus | endoplasmic reticulum | - | - | 16501005, 12190331, 7536652, 1382896
MAR13011: 31DMTitr | 31-DMT or M-II, 31-O-desmethyl tacrolimus [endoplasmic reticulum] ⇌ 31-DMT or M-II, 31-O-desmethyl tacrolimus [cytosol] | several | - | - | -
MAR12358: efflux of 31-O-desmethyl tacrolimus into intestinal lumen by ABC transporter | ATP [cytosol] + H2O [cytosol] + 31-DMT or M-II, 31-O-desmethyl tacrolimus [cytosol] → ADP [cytosol] + H+ [cytosol] + Pi [cytosol] + 31-DMT or M-II, 31-O-desmethyl tacrolimus [extracellular] | several | - | - | 12190331
MAR12359: exit of 31-O-desmethyl tacrolimus into portal blood | 31-DMT or M-II, 31-O-desmethyl tacrolimus [cytosol] ⇌ 31-DMT or M-II, 31-O-desmethyl tacrolimus [extracellular] | several | - | - | 12676880, 8732283
MAR12382: isomerization of pravastatin to 3-alpha-iso-pravastatin in hepatocytes | pravastatin → 3-alpha-iso-pravastatin | cytosol | - | - | 9929499, 1680649, 11192473, 9804052
MAR12389: excretion of 4-beta-OH-gliclazide into bile | ATP [cytosol] + H2O [cytosol] + 4-beta-OH-gliclazide [cytosol] → ADP [cytosol] + H+ [cytosol] + Pi [cytosol] + 4-beta-OH-gliclazide [extracellular] | several | - | - | 1794262
MAR12391: excretion of 4-beta-OH-gliclazide into hepatic vein | 4-beta-OH-gliclazide [cytosol] ⇌ 4-beta-OH-gliclazide [extracellular] | several | - | - | 8825191
MAR12390: oxidation of gliclazide to 4-beta-OH-gliclazide in hepatocytes | H+ + NADPH + O2 + Gliclazide → H2O + NADP+ + 4-beta-OH-gliclazide | endoplasmic reticulum | - | - | 18204476, 1794262, 17517049, 8825191, 3984386
MAR12903: 4BHGLZitr | 4-beta-OH-gliclazide [endoplasmic reticulum] ⇌ 4-beta-OH-gliclazide [cytosol] | several | - | - | -
MAR12416: excretion of 6-alpha-OH-gliclazide into bile | ATP [cytosol] + H2O [cytosol] + 6-alpha-OH-gliclazide [cytosol] → ADP [cytosol] + H+ [cytosol] + Pi [cytosol] + 6-alpha-OH-gliclazide [extracellular] | several | - | - | 1794262
MAR12418: excretion of 6-alpha-OH-gliclazide into hepatic vein | 6-alpha-OH-gliclazide [cytosol] ⇌ 6-alpha-OH-gliclazide [extracellular] | several | - | - | 8825191
MAR12417: oxidation of gliclazide to 6-alpha-OH-gliclazide in hepatocytes | H+ + NADPH + O2 + Gliclazide → H2O + NADP+ + 6-alpha-OH-gliclazide | endoplasmic reticulum | - | - | 18204476, 1794262, 17517049, 8825191, 3984386
MAR12912: 6AHGLZitr | 6-alpha-OH-gliclazide [endoplasmic reticulum] ⇌ 6-alpha-OH-gliclazide [cytosol] | several | - | - | -
MAR12428: efflux of 6-epipravastatin into bile | ATP [cytosol] + H2O [cytosol] + 6-epipravastatin [cytosol] → ADP [cytosol] + H+ [cytosol] + Pi [cytosol] + 6-epipravastatin [extracellular] | several | - | V3C99_017265 | 16714062, 17177112
MAR12429: 6-epi-pravastatin exit into portal blood | 6-epipravastatin [cytosol] ⇌ 6-epipravastatin [extracellular] | several | - | - | 11192473
MAR12430: isomerization of pravastatin to 6-epi-pravastatin in hepatocytes | pravastatin → 6-epipravastatin | cytosol | - | - | 9929499, 1680649, 11192473, 9804052
MAR12448: excretion of 7-alpha-OH-gliclazide into bile | ATP [cytosol] + H2O [cytosol] + 7-alpha-OH-gliclazide [cytosol] → ADP [cytosol] + H+ [cytosol] + Pi [cytosol] + 7-alpha-OH-gliclazide [extracellular] | several | - | - | 1794262
MAR12450: excretion of 7-alpha-OH-gliclazide into hepatic vein | 7-alpha-OH-gliclazide [cytosol] ⇌ 7-alpha-OH-gliclazide [extracellular] | several | - | - | 8825191
MAR12449: oxidation of gliclazide to 7-alpha-OH-gliclazide in hepatocytes | H+ + NADPH + O2 + Gliclazide → H2O + NADP+ + 7-alpha-OH-gliclazide | endoplasmic reticulum | - | - | 18204476, 1794262, 17517049, 8825191, 3984386
MAR12923: 7AHGLZitr | 7-alpha-OH-gliclazide [endoplasmic reticulum] ⇌ 7-alpha-OH-gliclazide [cytosol] | several | - | - | -
MAR12461: efflux of acetaminophen by P-gp from the enterocytes into lumen | ATP [cytosol] + H2O [cytosol] + acetaminophen/paracetamol [cytosol] → ADP [cytosol] + H+ [cytosol] + Pi [cytosol] + acetaminophen/paracetamol [extracellular] | several | 3.6.3.44 | V3C99_006669 | 16930294, 20955690
MAR12469: uptake of acetaminophen by enterocytes | acetaminophen/paracetamol [extracellular] ⇌ acetaminophen/paracetamol [cytosol] | several | - | - | 8165189, 34689
MAR12926: ACMPitr | acetaminophen/paracetamol [cytosol] ⇌ acetaminophen/paracetamol [endoplasmic reticulum] | several | - | - | -
MAR13001: NAPQIhr | H+ + NADPH + O2 + acetaminophen/paracetamol → 2 H2O + NADP+ + NAPQI | endoplasmic reticulum | - | - | -
MAR12996: TMACMPhr | 5 H+ + 6 NADPH + O2 + SAM + NAPQI + PAPS → 5 H2O + 6 NADP+ + SAH + thiomethyl-conjugate-acetaminophen + PAP | endoplasmic reticulum | - | - | -
MAR12732: glucuronidation of thiomethyl-acetaminophen conjugate in hepatocytes | UDP-glucuronate + thiomethyl-conjugate-acetaminophen → H+ + UDP + glucuronide-thiomethyl-acetaminophen conjugate | endoplasmic reticulum | - | - | 1026559
MAR12856: formation of thiomethyl-sulphoxide-conjugate of acetaminophen in hepatocytes | H+ + NADPH + O2 + thiomethyl-conjugate-acetaminophen → H2O + NADP+ + thiomethyl-sulphoxide-conjugate-acetaminophen | endoplasmic reticulum | - | - | 11215692
MAR12873: glucuronidation of thiomethyl-sulphoxide-conjugate of acetaminophen in hepatocytes | UDP-glucuronate + thiomethyl-sulphoxide-conjugate-acetaminophen → H+ + UDP + thiomethyl-sulphoxide-acetaminophen-glucuronide | endoplasmic reticulum | - | - | 1026559
MAR12983: THSACMPitr | thiomethyl-sulphoxide-conjugate-acetaminophen [endoplasmic reticulum] ⇌ thiomethyl-sulphoxide-conjugate-acetaminophen [cytosol] | several | - | - | -
MAR12985: TMACMPitr | thiomethyl-conjugate-acetaminophen [endoplasmic reticulum] ⇌ thiomethyl-conjugate-acetaminophen [cytosol] | several | - | - | -
MAR12470: uptake of acetaminophen by the hepatocytes | ATP [cytosol] + H2O [cytosol] + acetaminophen/paracetamol [extracellular] → ADP [cytosol] + H+ [cytosol] + Pi [cytosol] + acetaminophen/paracetamol [cytosol] | several | - | V3C99_008832 | -
MAR12463: uptake of acetaminophen-glutathione-conjugate into the enterocytes | acetaminophen-glutathione-conjugate [extracellular] ⇌ acetaminophen-glutathione-conjugate [cytosol] | several | - | - | 533560
MAR12464: efflux of acetaminophen-glutathione-conjugate from enterocytes into portal blood | ATP [cytosol] + H2O [cytosol] + acetaminophen-glutathione-conjugate [cytosol] → ADP [cytosol] + H+ [cytosol] + Pi [cytosol] + acetaminophen-glutathione-conjugate [extracellular] | several | - | V3C99_008832 | -
MAR12465: uptake of acetaminophen-glutathione-conjugate by the hepatocytes | ATP [cytosol] + H2O [cytosol] + acetaminophen-glutathione-conjugate [extracellular] → ADP [cytosol] + H+ [cytosol] + Pi [cytosol] + acetaminophen-glutathione-conjugate [cytosol] | several | - | V3C99_008832 | -
MAR13000: ACMPGLUTitr | acetaminophen-glutathione-conjugate [cytosol] ⇌ acetaminophen-glutathione-conjugate [endoplasmic reticulum] | several | - | - | -
MAR12993: ACMPGLUTTRsc | acetaminophen-glutathione-conjugate → glutamate + cysteine-conjugate-acetaminophen + glycine | endoplasmic reticulum | - | - | -
MAR13004: GLYitr | glycine [endoplasmic reticulum] ⇌ glycine [cytosol] | several | - | - | -
MAR12998: CYSACMPitr | cysteine-conjugate-acetaminophen [endoplasmic reticulum] ⇌ cysteine-conjugate-acetaminophen [cytosol] | several | - | - | -
MAR12559: acetylation of cysteine-conjugate-acetaminophen in hepatocytes | acetyl-CoA + cysteine-conjugate-acetaminophen → CoA + H+ + acetaminophen-mercapturate-conjugate/N-acetyl-cysteine-acetaminophen | cytosol | - | - | 11215692
MAR12787: efflux of acetaminophen-mercapturate-conjugate from enterocytes into portal blood | ATP [cytosol] + H2O [cytosol] + acetaminophen-mercapturate-conjugate/N-acetyl-cysteine-acetaminophen [cytosol] → ADP [cytosol] + H+ [cytosol] + Pi [cytosol] + acetaminophen-mercapturate-conjugate/N-acetyl-cysteine-acetaminophen [extracellular] | several | - | V3C99_008832 | -
MAR12788: uptake of acetaminophen-mercapturate-conjugate by the hepatocytes | ATP [cytosol] + H2O [cytosol] + acetaminophen-mercapturate-conjugate/N-acetyl-cysteine-acetaminophen [extracellular] → ADP [cytosol] + H+ [cytosol] + Pi [cytosol] + acetaminophen-mercapturate-conjugate/N-acetyl-cysteine-acetaminophen [cytosol] | several | - | V3C99_008832 | -
MAR12560: efflux of cysteine-conjugate-acetaminophen into hepatic vein | ATP [cytosol] + H2O [cytosol] + cysteine-conjugate-acetaminophen [cytosol] → ADP [cytosol] + H+ [cytosol] + Pi [cytosol] + cysteine-conjugate-acetaminophen [extracellular] | several | - | - | 1026559, 11215692
MAR12479: oxidation of AM1c to AM1Ac in hepatocytes (alternative mechanism) | O2 + AM1c (cyclosporine) → H+ + H2O + AM1Ac (cyclosporine) | endoplasmic reticulum | - | - | 8595701, 8361996
MAR12487: demethylation of AM1c9 to AM1c4N9 in hepatocytes (alternative mechanism) | H+ + SAH + AM1c9 (cyclosporine) → SAM + AM1c4N9 (cyclosporine) | cytosol | - | - | 8595701, 8361996
MAR12488: efflux of AM1c4N9-cyclosporine into bile | ATP [cytosol] + H2O [cytosol] + AM1c4N9 (cyclosporine) [cytosol] → ADP [cytosol] + H+ [cytosol] + Pi [cytosol] + AM1c4N9 (cyclosporine) [extracellular] | several | - | - | 1788988, 8361996, 8595701, 3276417
MAR12489: oxidation of AM1c to AM1c9 in hepatocytes (alternative mechanism) | H+ + NADPH + O2 + AM1c (cyclosporine) → H2O + NADP+ + AM1c9 (cyclosporine) | endoplasmic reticulum | - | - | 8595701, 8361996
MAR12932: AM1C9CSitr | AM1c9 (cyclosporine) [endoplasmic reticulum] ⇌ AM1c9 (cyclosporine) [cytosol] | several | - | - | -
MAR12490: efflux of AM1c9-cyclosporine into bile | ATP [cytosol] + H2O [cytosol] + AM1c9 (cyclosporine) [cytosol] → ADP [cytosol] + H+ [cytosol] + Pi [cytosol] + AM1c9 (cyclosporine) [extracellular] | several | - | - | 8361996, 8595701, 3276417, 1788988
MAR12491: efflux of AM1c9-cyclosporine into hepatic vein | AM1c9 (cyclosporine) [cytosol] ⇌ AM1c9 (cyclosporine) [extracellular] | several | - | - | 8361996, 8595701, 3276417, 1788988
MAR12492: oxidation of cyclosporine to AM1c in hepatocytes | H+ + NADPH + O2 + cyclosporine → H2O + NADP+ + AM1c (cyclosporine) | endoplasmic reticulum | - | - | 8361996, 2568911, 10503812
MAR12495: glucuronidation of AM1c in hepatocytes | UDP-glucuronate + AM1c (cyclosporine) → H+ + UDP + AM1c-glucuronide (cyclosporine) | endoplasmic reticulum | - | - | 8361996
MAR13015: AM1CCSitr | AM1c (cyclosporine) [endoplasmic reticulum] ⇌ AM1c (cyclosporine) [cytosol] | several | - | - | -
MAR12493: efflux of AM1c-cyclosporine into bile | ATP [cytosol] + H2O [cytosol] + AM1c (cyclosporine) [cytosol] → ADP [cytosol] + H+ [cytosol] + Pi [cytosol] + AM1c (cyclosporine) [extracellular] | several | - | - | 8361996, 8595701, 3276417, 1788988
MAR12494: efflux of AM1c-cyclosporine into hepatic vein | AM1c (cyclosporine) [cytosol] ⇌ AM1c (cyclosporine) [extracellular] | several | - | - | 8361996, 8595701, 3276417, 1788988
MAR12500: oxidation of AM4N to AM4N9 in hepatocytes | H+ + NADPH + O2 + AM4N (cyclosporine) → H2O + NADP+ + AM4N9 (cyclosporine) | endoplasmic reticulum | - | - | 8361996, 2568911, 10503812
MAR12503: demethylation of cyclosporine to AM4N in hepatocytes | H+ + SAH + cyclosporine → SAM + AM4N (cyclosporine) | cytosol | - | - | 8361996, 2568911, 10503812
MAR12504: efflux of AM4N-cyclosporine into bile | ATP [cytosol] + H2O [cytosol] + AM4N (cyclosporine) [cytosol] → ADP [cytosol] + H+ [cytosol] + Pi [cytosol] + AM4N (cyclosporine) [extracellular] | several | - | - | 8361996, 8595701, 3276417, 1788988
MAR12505: efflux of AM4N (cyclosporine) into portal blood | AM4N (cyclosporine) [cytosol] ⇌ AM4N (cyclosporine) [extracellular] | several | - | - | 8849485, 1389941, 8361996, 8595701
MAR12935: AM4NCSitr | AM4N (cyclosporine) [cytosol] ⇌ AM4N (cyclosporine) [endoplasmic reticulum] | several | - | - | -
MAR12511: conversion of lactone to acid form of atorvastatin in hepatocytes | H2O + atorvastatin-lactone → H+ + atorvastatin-acid | cytosol | 3.1.1.2 | V3C99_006365 | 11038166, 14531725, 11950779
MAR12513: passive diffusion of atorvastatin into enterocytes | atorvastatin-acid [extracellular] ⇌ atorvastatin-acid [cytosol] | several | - | - | 21710988, 14531725
MAR12514: efflux of atorvastatin acid by P-gp from the enterocytes into lumen | ATP [cytosol] + H2O [cytosol] + atorvastatin-acid [cytosol] → ADP [cytosol] + H+ [cytosol] + Pi [cytosol] + atorvastatin-acid [extracellular] | several | 3.6.3.44 | V3C99_006669 | 10751037, 15616150
MAR12520: lactonization of atorvastatin in hepatocytes | ATP + atorvastatin-acid → AMP + PPi + atorvastatin-lactone | cytosol | - | - | 11038166, 14531725, 11950779
MAR12522: passive diffusion of atorvastatin lactone into hepatocytes | atorvastatin-lactone [extracellular] ⇌ atorvastatin-lactone [cytosol] | several | - | - | 21710988, 14531725
MAR12523: efflux of atorvastatin lactone by P-gp from the enterocytes into lumen | ATP [cytosol] + H2O [cytosol] + atorvastatin-lactone [cytosol] → ADP [cytosol] + H+ [cytosol] + Pi [cytosol] + atorvastatin-lactone [extracellular] | several | 3.6.3.44 | V3C99_006669 | 15616150
MAR12536: cerivastatin uptake by hepatocytes by active transport | ATP [cytosol] + H2O [cytosol] + cerivastatin [extracellular] → ADP [cytosol] + H+ [cytosol] + Pi [cytosol] + cerivastatin [cytosol] | several | - | - | 10976657
MAR12537: efflux of cerivastatin by P-gp or BCRP from the enterocytes into lumen | ATP [cytosol] + H2O [cytosol] + cerivastatin [cytosol] → ADP [cytosol] + H+ [cytosol] + Pi [cytosol] + cerivastatin [extracellular] | several | 3.6.3.44 | V3C99_006669 | 20103563
MAR12550: cerivastatin uptake by enterocytes | cerivastatin [extracellular] ⇌ cerivastatin [cytosol] | several | - | - | 10976657
MAR12939: CRVSitr | cerivastatin [cytosol] ⇌ cerivastatin [endoplasmic reticulum] | several | - | - | -
MAR12555: uptake of cyclosporine by the enterocytes | cyclosporine [extracellular] ⇌ cyclosporine [cytosol] | several | - | - | 1540489
MAR12556: efflux of cyclosporine by P-gp from the enterocytes into lumen | ATP [cytosol] + H2O [cytosol] + cyclosporine [cytosol] → ADP [cytosol] + H+ [cytosol] + Pi [cytosol] + cyclosporine [extracellular] | several | 3.6.3.44 | V3C99_006669 | 20103563
MAR12943: CSAitr | cyclosporine [cytosol] ⇌ cyclosporine [endoplasmic reticulum] | several | - | - | -
MAR12566: excretion of dehydro-gliclazide into bile | ATP [cytosol] + H2O [cytosol] + dehydro-gliclazide [cytosol] → ADP [cytosol] + H+ [cytosol] + Pi [cytosol] + dehydro-gliclazide [extracellular] | several | - | - | 1794262
MAR12568: excretion of dehydro-gliclazide into hepatic vein | dehydro-gliclazide [cytosol] ⇌ dehydro-gliclazide [extracellular] | several | - | - | 8825191
MAR12567: dehydrogenation of gliclazide to dehydro-gliclazide in hepatocytes | NADP+ + Gliclazide → H+ + NADPH + dehydro-gliclazide | cytosol | - | - | 8825191
MAR12572: formation of epoxy derivative of tacrolimus in hepatocytes | 3 H+ + O2 + 3 SAH + Tacrolimus → 3 SAM + 31-O-Desmethyl,19-Hydroxy,37, 39-Epoxy-tacrolimus | endoplasmic reticulum | - | - | 12190331, 7536652, 17965516, 16501005
MAR12730: excretion of gliclazide into bile | ATP [cytosol] + H2O [cytosol] + Gliclazide [cytosol] → ADP [cytosol] + H+ [cytosol] + Pi [cytosol] + Gliclazide [extracellular] | several | - | - | 1794262
MAR12731: uptake of gliclazide into enterocytes | Gliclazide [extracellular] ⇌ Gliclazide [cytosol] | several | - | - | 18844675, 1794262
MAR12953: GLZitr | Gliclazide [cytosol] ⇌ Gliclazide [endoplasmic reticulum] | several | - | - | -
MAR12774: reconversion of open acid form to lactone form of lovastatin | ATP + lovastatin-hydroxyacid form → AMP + PPi + lovastatin lactone form | cytosol | - | - | 11560866, 7905377, 11950779
MAR12775: conversion of pro-durg lovastatin to active hydroxyacid form in hepatocytes | H2O + lovastatin lactone form → H+ + lovastatin-hydroxyacid form | cytosol | 3.1.1.2 | V3C99_006365 | 9929499, 15772423, 1929403
MAR12776: efflux of lovastatin acid by P-gp from the enterocytes into lumen | ATP [cytosol] + H2O [cytosol] + lovastatin-hydroxyacid form [cytosol] → ADP [cytosol] + H+ [cytosol] + Pi [cytosol] + lovastatin-hydroxyacid form [extracellular] | several | 3.6.3.44 | V3C99_006669 | 20103563
MAR12967: LVSTACIDitr | lovastatin-hydroxyacid form [cytosol] ⇌ lovastatin-hydroxyacid form [endoplasmic reticulum] | several | - | - | -
MAR12782: efflux of lovastatin lactone by P-gp from the enterocytes into lumen | ATP [cytosol] + H2O [cytosol] + lovastatin lactone form [cytosol] → ADP [cytosol] + H+ [cytosol] + Pi [cytosol] + lovastatin lactone form [extracellular] | several | 3.6.3.44 | V3C99_006669 | 20103563
MAR12783: uptake of lovastatin by enterocytes | lovastatin lactone form [extracellular] ⇌ lovastatin lactone form [cytosol] | several | - | - | 16714062
MAR12965: LVSTitr | lovastatin lactone form [cytosol] ⇌ lovastatin lactone form [endoplasmic reticulum] | several | - | - | -
MAR12784: efflux of midazolam-glucuronide into hepatic vein | Midazolam-glucuronide [cytosol] ⇌ Midazolam-glucuronide [extracellular] | several | - | - | 18256203, 7199324
MAR12785: uptake of midazolam by enterocytes | Midazolam [extracellular] ⇌ Midazolam [cytosol] | several | - | - | 17498391
MAR12786: efflux of midazolam by P-gp from the enterocytes into lumen | ATP [cytosol] + H2O [cytosol] + Midazolam [cytosol] → ADP [cytosol] + H+ [cytosol] + Pi [cytosol] + Midazolam [extracellular] | several | 3.6.3.44 | V3C99_006669 | 12751631
MAR12968: MDZitr | Midazolam [cytosol] ⇌ Midazolam [endoplasmic reticulum] | several | - | - | -
MAR12995: MDZGLChr | UDP-glucuronate + Midazolam → UDP + Midazolam-glucuronide | endoplasmic reticulum | - | - | -
MAR12969: MDZGLCitr | Midazolam-glucuronide [endoplasmic reticulum] ⇌ Midazolam-glucuronide [cytosol] | several | - | - | -
MAR12821: pravastatin efflux into lumen for excretion into feces | ATP [cytosol] + H2O [cytosol] + pravastatin [cytosol] → ADP [cytosol] + H+ [cytosol] + Pi [cytosol] + pravastatin [extracellular] | several | - | V3C99_017265 | 17177112
MAR12825: uptake of pravastatin by enterocytes via proton coupled mechanism | H+ [extracellular] + pravastatin [extracellular] ⇌ H+ [cytosol] + pravastatin [cytosol] | several | - | - | 11192473, 1680649
MAR12827: pravastatin exit into portal blood | pravastatin [cytosol] ⇌ pravastatin [extracellular] | several | - | - | 11192473
MAR12979: PVSitr | pravastatin [cytosol] ⇌ pravastatin [endoplasmic reticulum] | several | - | - | -
MAR12822: glucuronidation of pravastatin in hepatocytes | UDP-glucuronate + pravastatin → H+ + UDP + pravastatin glucuronide | endoplasmic reticulum | - | - | 1680649, 11950779
MAR12980: PVSGLUCitr | pravastatin glucuronide [endoplasmic reticulum] ⇌ pravastatin glucuronide [cytosol] | several | - | - | -
MAR12823: efflux of pravastatin glucuronide into bile | ATP [cytosol] + H2O [cytosol] + pravastatin glucuronide [cytosol] → ADP [cytosol] + H+ [cytosol] + Pi [cytosol] + pravastatin glucuronide [extracellular] | several | - | V3C99_017265 | 16714062, 17177112
MAR12824: exit of pravastatin glucuronide into hepatic vein | pravastatin glucuronide [cytosol] ⇌ pravastatin glucuronide [extracellular] | several | - | - | 1680649, 11192473, 9804052, 16714062, 18563955
MAR12838: efflux of simvastatin dihydroxy acid form into bile | ATP [cytosol] + H2O [cytosol] + simvastatin dihydroxy acid form [cytosol] → ADP [cytosol] + H+ [cytosol] + Pi [cytosol] + simvastatin dihydroxy acid form [extracellular] | several | - | V3C99_006669 | 19482594, 16321621, 15497697
MAR12840: efflux of simvastatin dihydroxy acid form into hepatic vein | simvastatin dihydroxy acid form [cytosol] ⇌ simvastatin dihydroxy acid form [extracellular] | several | - | - | 1971563
MAR12841: efflux of simvastatin by P-gp from the enterocytes into lumen | ATP [cytosol] + H2O [cytosol] + simvastatin lactone form [cytosol] → ADP [cytosol] + H+ [cytosol] + Pi [cytosol] + simvastatin lactone form [extracellular] | several | 3.6.3.44 | V3C99_006669 | 15616150
MAR12846: uptake of simvastatin by enterocytes | simvastatin lactone form [extracellular] ⇌ simvastatin lactone form [cytosol] | several | - | - | 16714062
MAR12844: conversion of simvastatin pro-drug to active form | H2O + simvastatin lactone form → H+ + simvastatin dihydroxy acid form | cytosol | 3.1.1.2 | V3C99_006365 | 1976071, 9321523, 1971563, 11950779
MAR12845: conversion of open acid form to lactone form of simvastatin | ATP + simvastatin dihydroxy acid form → AMP + PPi + simvastatin lactone form | cytosol | - | - | 11950779
MAR12851: uptake of tacrolimus by enterocytes | Tacrolimus [extracellular] ⇌ Tacrolimus [cytosol] | several | - | - | 12676880
MAR12852: efflux of tacrolimus into intestinal lumen by P-gp | ATP [cytosol] + H2O [cytosol] + Tacrolimus [cytosol] → ADP [cytosol] + H+ [cytosol] + Pi [cytosol] + Tacrolimus [extracellular] | several | - | V3C99_006669 | -
MAR12982: TACRitr | Tacrolimus [cytosol] ⇌ Tacrolimus [endoplasmic reticulum] | several | - | - | -